(R)-pantothenate biosynthesis in Botrytis elliptica

Class: Cofactor biosynthesis. Proteins placed by automatic annotation (unreviewed entries).

Sub-pathway: (R)-pantoate from 3-methyl-2-oxobutanoate
Step 1 of 2: 3-methyl-2-oxobutanoate hydroxymethyltransferase (EC 2.1.2.11). Genes: BELL_1395g00020 (A0A4Z1I4H8)
  (6R)-5,10-methylene-5,6,7,8-tetrahydrofolate + 3-methyl-2-oxobutanoate + H2O = 2-dehydropantoate + (6S)-5,6,7,8-tetrahydrofolate [RHEA:11824]

Sub-pathway: (R)-pantothenate from (R)-pantoate and beta-alanine
Step 1 of 1: pantoate--beta-alanine ligase (AMP-forming) (EC 6.3.2.1). Genes: BELL_0366g00120 (A0A4Z1JI41)
  (R)-pantoate + beta-alanine + ATP = (R)-pantothenate + AMP + diphosphate + H(+) [RHEA:10912]
